One subsystem of EMBL GEMs Alicyclobacillus pomorum DSM 14955, a genome-scale metabolic model of Alicyclobacillus pomorum DSM 14955: 3 reactions and 5 genes.
The model file names no subsystems; reactions are grouped by the subsystem or pathway that their identifiers have in BiGG, VMH, KEGG or MetaCyc, so a group may be only a fragment of its pathway.

- D-Glyceraldehyde + H+ + NADPH → Glycerol + NADP+ in the cytosol. Alcohol dehydrogenase  glycerol  NADP (EC 1.1.1.72), encoded by WP_026964092.1 or WP_026965430.1.
- ATP + Dihydroxyacetone → ADP + Dihydroxyacetone phosphate + H+ in the cytosol. Dihydroxyacetone kinase (EC 2.7.1.29), encoded by WP_026964164.1 or WP_084453698.1.
- D-Glyceraldehyde + H2O + NAD+ → (R)-Glycerate + 2 H+ + NADH in the cytosol. D-Glyceraldehyde dehydrogenase (EC 1.2.1.3), encoded by WP_026963171.1.

Genes: WP_026964092.1, WP_026965430.1, WP_026964164.1, WP_084453698.1, WP_026963171.1

Subsystem: Glycerolipid metabolism